Coenzyme F420 biosynthesis in Streptomyces albireticuli

Class: Cofactor biosynthesis. Proteins placed by automatic annotation (unreviewed entries).

Member: 2-phospho-L-lactate transferase (EC 2.7.8.28). Genes: fbiA (CK936_24265, A0A2A2D1Q5)
  enolpyruvoyl-2-diphospho-5'-guanosine + 7,8-didemethyl-8-hydroxy-5-deazariboflavin = dehydro coenzyme F420-0 + GMP + H(+) [RHEA:27510]
Member: phosphoenolpyruvate guanylyltransferase (EC 2.7.7.105). Genes: cofC (CK936_13130, A0A2A2DAC7)
  phosphoenolpyruvate + GTP + H(+) = enolpyruvoyl-2-diphospho-5'-guanosine + diphosphate [RHEA:30519]
Member: coenzyme F420-1:gamma-L-glutamate ligase (EC 6.3.2.34); coenzyme F420-0:L-glutamate ligase (EC 6.3.2.31); dehydro coenzyme F420 reductase (EC 1.3.8.17). Genes: fbiB (CK936_24270, A0A2A2D4U7)
  oxidized coenzyme F420-1 + GTP + L-glutamate = oxidized coenzyme F420-2 + GDP + phosphate + H(+) [RHEA:30523]
  oxidized coenzyme F420-0 + GTP + L-glutamate = oxidized coenzyme F420-1 + GDP + phosphate + H(+) [RHEA:30555]
  oxidized coenzyme F420-0 + FMN + H(+) = dehydro coenzyme F420-0 + FMNH2 [RHEA:60360]
